Non-phosphorylated Entner-Doudoroff pathway in Lacticaseibacillus rhamnosus GG ATCC 53103

Genome GCF_000011045.1 (Bacilli); 3 of 11 orthologous groups present.

- Gdh, Glucose 1-dehydrogenase (COG1063; EC 1.1.1.47): LRHM_RS13105 (WP_005687935.1, 347 aa)
  (1) D-glucose + NADP(+) = D-glucono-1,5-lactone + NADPH + H(+). (2) D-glucose + NAD(+) = D-glucono-1,5-lactone + NADH + H(+)
- GntF, Gluconate kinase (COG1070; EC 2.7.1.12): LRHM_RS00955 (WP_005688037.1, 498 aa), LRHM_RS01330 (WP_014568996.1, 522 aa), LRHM_RS12820 (WP_005686566.1, 509 aa), LRHM_RS12845 (WP_005686577.1, 492 aa), LRHM_RS13100 (WP_223804789.1, 502 aa), LRHM_RS13145 (WP_014570180.1, 490 aa)
  D-gluconate + ATP = 6-phospho-D-gluconate + ADP + H(+)
- Gad, Gluconate dehydratase (COG4948; EC 4.2.1.39): LRHM_RS02080 (WP_014569082.1, 377 aa), LRHM_RS02520 (WP_005684258.1, 355 aa), LRHM_RS12720 (WP_014570156.1, 381 aa)
  D-gluconate = 2-dehydro-3-deoxy-D-gluconate + H2O
Not found in this genome: Gld (COG2303), Gnl (COG3386), GntK (COG3265), CutA (COG1529), CutB (COG1319), CutC (COG2080), GckA (COG2379), GarK (COG1929)
